A KEGG organism pathway
Organism: Basilea psittacipulmonis (Prokaryotes > Bacteria > Betaproteobacteria > Basilea)
Genes are placed on KEGG's reference pathway by orthology. The organism may not use every step.

[Genes]
  IX83_05690: RNA pyrophosphohydrolase [K08311; EC 3.6.1.-]
  IX83_08065: hypothetical protein [K08300; EC 3.1.26.12]
  eno (IX83_07290): enolase [K01689; EC 4.2.1.11]
  IX83_07380: polynucleotide phosphorylase/polyadenylase [K00962; EC 2.7.7.8]
  IX83_02820: ATP-dependent RNA helicase [K11927; EC 5.6.2.7]
  IX83_05895: ATP-binding protein [K03654; EC 5.6.2.4]
  IX83_06940: hypothetical protein [K03654; EC 5.6.2.4]
  rho (IX83_04060): transcription termination factor Rho [K03628]
  dnaK (IX83_00055): molecular chaperone DnaK [K04043]
  groEL (IX83_02895): molecular chaperone GroEL [K04077; EC 5.6.1.7]
  IX83_04465: RNA-binding protein Hfq [K03666]
  IX83_06545: polyphosphate kinase [K22468; EC 2.7.4.34]

The pathway described above: RNA degradation - Basilea psittacipulmonis
KEGG pathway bpsi03018
Class: Genetic Information Processing > Folding, sorting and degradation
